Organism: Populus trichocarpa
Source: MapMan bin assignment (PLAZA 5.0)

Component (2):
LOC7473017, Potri.003G022650

Component (2):
LOC7486599, LOC7495155

MapMan bin: RNA processing > RNA modification > tRNA methylation > TRM11-TRM112 tRNA guanosine-methyltransferase complex
Identifier: 16.5.7.5
Parent bin: RNA processing > RNA modification > tRNA methylation
Child terms with annotated genes: RNA processing > RNA modification > tRNA methylation > TRM11-TRM112 tRNA guanosine-methyltransferase complex > component TRM11 (2); RNA processing > RNA modification > tRNA methylation > TRM11-TRM112 tRNA guanosine-methyltransferase complex > component TRM112 (2)
